# RNA biosynthesis > DNA-dependent RNA polymerase (Pol) complexes > Pol I-V shared regulatory components > subunit 10

Organism: Brassica oleracea
Source: MapMan bin assignment (PLAZA 5.0)

Genes assigned to this bin (4):
- BolC1t03846H
- BolC4t22361H
- BolC5t29708H
- BolC8t49100H

Identifier: 15.1.6.8
Parent bin: RNA biosynthesis > DNA-dependent RNA polymerase (Pol) complexes > Pol I-V shared regulatory components
